Coenzyme F420 biosynthesis in Promethearchaeum syntrophicum

Class: Cofactor biosynthesis. Proteins placed by automatic annotation (unreviewed entries).

Other members. Genes: DSAG12_03503 (A0A5B9DG11)
